MapMan bin: Nutrient uptake > phosphorus assimilation > phosphate uptake > phosphate transporter (PHT1)
Species: Beta vulgaris subsp. vulgaris
Database: MapMan bin assignment (MapMan store resource 534)
Identifier: 25.3.2.1
Parent bin: Nutrient uptake > phosphorus assimilation > phosphate uptake

Genes assigned to this bin (13):
bv1_014020_yupr, bv1_014030_kxey, bv3_049110_qgnh, bv3_049120_wxxy, bv3_049130_hrwm, bv3_049140_chgz, bv3_049150_tudh, bv3_049160_fsxp, bv3_049170_fzwg, bv5_097840_nwyy, bv5_103240_rdcn, bv5_121080_kswa, bv9_206150_sojy
